EMBL GEMs Diaphorobacter polyhydroxybutyrativorans SL 205: Murein Recycling
Organism: Diaphorobacter polyhydroxybutyrativorans SL 205
30 reactions and 21 genes.
The model file names no subsystems; reactions are grouped by the subsystem or pathway that their identifiers have in BiGG, VMH, KEGG or MetaCyc, so a group may be only a fragment of its pathway.

1. Murein D,D-endopeptidase (murein5px4p) (periplasm)
   H2O + Two disacharide linked murein units, pentapeptide crosslinked tetrapeptide (A2pm->D-ala) (middle of chain) → Two linked disacharide pentapeptide and tetrapeptide murein units (uncrosslinked, middle of chain)  (periplasm)
   Genes: BA022_RS03590 or WP_088888180.1

2. Murein D,D-endopeptidase (murein4px4px4p) (periplasm)
   H2O + Three disacharide linked murein units (tetrapeptide crosslinked tetrapeptide (A2pm->D-ala) & tetrapeptide corsslinked tetrapeptide (A2pm->D-ala)) (middle of chain) → Three disacharide linked murein units (tetrapeptide crosslinked tetrapeptide (A2pm->D-ala), one uncrosslinked tetrapaptide) (middle of chain)  (periplasm)
   Genes: BA022_RS03590 or WP_088888180.1

3. Murein lytic transglycosylase (murein4px4p4p) (periplasm)
   Three disacharide linked murein units (tetrapeptide crosslinked tetrapeptide (A2pm->D-ala), one uncrosslinked tetrapaptide) (middle of chain) → N-Acetyl-D-glucosamine(anhydrous)N-Acetylmuramyl-tetrapeptide + Two disacharide linked murein units, tetrapeptide corsslinked tetrapeptide (A2pm->D-ala) (middle of chain)  (periplasm)
   Genes: mltB or BA022_RS03445 or BA022_RS10385 or BA022_RS11100 or BA022_RS12620 or WP_088888091.1

4. N-Acetyl-D-glucosamine(anhydrous)N-Acetylmuramyl-tetrapeptide amidase (periplasm)
   N-Acetyl-D-glucosamine(anhydrous)N-Acetylmuramyl-tetrapeptide + H2O → L-alanine-D-glutamate-meso-2,6-diaminoheptanedioate-D-alanine + N-Acetyl-D-glucosamine(anhydrous)N-Acetylmuramic acid  (periplasm)
   Genes: BA022_RS10540

5. Tetrapeptide (LalaDgluMdapDala) transport via ABC system (periplasm)
   ATP [cytosol] + H2O [cytosol] + L-alanine-D-glutamate-meso-2,6-diaminoheptanedioate-D-alanine [periplasm] → L-alanine-D-glutamate-meso-2,6-diaminoheptanedioate-D-alanine [cytosol] + ADP [cytosol] + H+ [cytosol] + Phosphate [cytosol]

6. Tetrapeptide L,D-carboxypeptidase
   L-alanine-D-glutamate-meso-2,6-diaminoheptanedioate-D-alanine + H2O → L-alanine-D-glutamate-meso-2,6-diaminoheptanedioate + D-Alanine  (cytosol)
   Genes: BA022_RS06310

7. UDP-N-acetylmuramate:L-alanyl-gamma-D-glutamyl-meso-diaminopimelate ligase
   L-alanine-D-glutamate-meso-2,6-diaminoheptanedioate + ATP + UDP-N-acetylmuramate → ADP + H+ + Phosphate + UDP-N-acetylmuramoyl-L-alanyl-D-gamma-glutamyl-meso-2,6-diaminopimelate  (cytosol)
   Genes: mpl

8. UDP-N-acetylmuramate:L-alanyl-gamma-D-glutamyl-meso-diaminopimelate-D-alanine ligase
   L-alanine-D-glutamate-meso-2,6-diaminoheptanedioate-D-alanine + ATP + UDP-N-acetylmuramate → ADP + H+ + Phosphate + UDP-N-acetylmuramoyl-L-alanyl-D-gamma-glutamyl-meso-2,6-diaminopimelate-D-alanine  (cytosol)
   Genes: mpl

9. UDP-N-acetylmuramoyl-L-alanyl-D-gamma-glutamyl-meso-2,6-diaminopimelate-D-alanine L,D-carboxypeptidase
   H2O + UDP-N-acetylmuramoyl-L-alanyl-D-gamma-glutamyl-meso-2,6-diaminopimelate-D-alanine → D-Alanine + UDP-N-acetylmuramoyl-L-alanyl-D-gamma-glutamyl-meso-2,6-diaminopimelate  (cytosol)
   Genes: BA022_RS06310

10. GlcNAc-anhMurNAc transport in via proton symport (periplasm)
   N-Acetyl-D-glucosamine(anhydrous)N-Acetylmuramic acid [periplasm] + H+ [periplasm] → N-Acetyl-D-glucosamine(anhydrous)N-Acetylmuramic acid [cytosol] + H+ [cytosol]
   Genes: BA022_RS08880 or BA022_RS14195

11. N-Acetyl-D-glucosamine(anhydrous)N-Acetylmuramyl beta -1,4-N-acetylglucosaminidase
   N-Acetyl-D-glucosamine(anhydrous)N-Acetylmuramic acid + H2O → N-Acetyl-D-glucosamine + 1,6-anhydrous-N-Acetylmuramate  (cytosol)
   Genes: nagZ

12. N-acetylglucosamine kinase, EC 2.7.1.59
   N-Acetyl-D-glucosamine + ATP → N-Acetyl-D-glucosamine 6-phosphate + ADP + H+  (cytosol)

13. 1,6-anhydrous-N-Acetylmuramate kinase
   1,6-anhydrous-N-Acetylmuramate + ATP + H2O → N-acetylmuramate 6-phosphate + ADP + H+  (cytosol)
   Genes: BA022_RS12145

14. GlcNAc-anhMurNAc tetrapeptide transport in via proton symport (periplasm)
   N-Acetyl-D-glucosamine(anhydrous)N-Acetylmuramyl-tetrapeptide [periplasm] + H+ [periplasm] → N-Acetyl-D-glucosamine(anhydrous)N-Acetylmuramyl-tetrapeptide [cytosol] + H+ [cytosol]
   Genes: BA022_RS08880 or BA022_RS14195

15. N-Acetyl-D-glucosamine(anhydrous)N-Acetylmuramyl-tetrapeptide amidase
   N-Acetyl-D-glucosamine(anhydrous)N-Acetylmuramyl-tetrapeptide + H2O → L-alanine-D-glutamate-meso-2,6-diaminoheptanedioate-D-alanine + N-Acetyl-D-glucosamine(anhydrous)N-Acetylmuramic acid  (cytosol)
   Genes: ampD

16. N-Acetyl-D-glucosamine(anhydrous)N-Acetylmuramyl-tetrapeptide L,D-carboxypeptidase
   N-Acetyl-D-glucosamine(anhydrous)N-Acetylmuramyl-tetrapeptide + H2O → D-Alanine + N-Acetyl-D-glucosamine(anhydrous)N-Acetylmuramyl-tripeptide  (cytosol)
   Genes: BA022_RS06310

17. N-Acetyl-D-glucosamine(anhydrous)N-Acetylmuramyl-tripeptide amidase
   N-Acetyl-D-glucosamine(anhydrous)N-Acetylmuramyl-tripeptide + H2O → L-alanine-D-glutamate-meso-2,6-diaminoheptanedioate + N-Acetyl-D-glucosamine(anhydrous)N-Acetylmuramic acid  (cytosol)
   Genes: ampD

18. N-Acetyl-D-glucosamine(anhydrous)N-Acetylmuramyl-tripeptide beta -1,4-N-acetylglucosaminidase
   N-Acetyl-D-glucosamine(anhydrous)N-Acetylmuramyl-tripeptide + H2O → N-Acetyl-D-glucosamine + 1,6-anhydrous-N-Acetylmuramyl-tripeptide  (cytosol)
   Genes: nagZ

19. Anhydrous-N-Acetylmuramyl-tripeptide amidase
   1,6-anhydrous-N-Acetylmuramyl-tripeptide + H2O → L-alanine-D-glutamate-meso-2,6-diaminoheptanedioate + 1,6-anhydrous-N-Acetylmuramate  (cytosol)
   Genes: ampD

20. N-Acetyl-D-glucosamine(anhydrous)N-Acetylmuramyl-tetrapeptide beta -1,4-N-acetylglucosaminidase
   N-Acetyl-D-glucosamine(anhydrous)N-Acetylmuramyl-tetrapeptide + H2O → N-Acetyl-D-glucosamine + 1,6-anhydrous-N-Acetylmuramyl-tetrapeptide  (cytosol)
   Genes: nagZ

21. Anhydrous-N-Acetylmuramyl-tetrapeptide amidase
   1,6-anhydrous-N-Acetylmuramyl-tetrapeptide + H2O → L-alanine-D-glutamate-meso-2,6-diaminoheptanedioate-D-alanine + 1,6-anhydrous-N-Acetylmuramate  (cytosol)
   Genes: ampD

22. Anhydrous-N-Acetylmuramyl-tetrapeptide L,D-carboxypeptidase
   1,6-anhydrous-N-Acetylmuramyl-tetrapeptide + H2O → D-Alanine + 1,6-anhydrous-N-Acetylmuramyl-tripeptide  (cytosol)
   Genes: BA022_RS06310

23. Murein D,D-endopeptidase (murein4px4p) (periplasm)
   H2O + Two disacharide linked murein units, tetrapeptide corsslinked tetrapeptide (A2pm->D-ala) (middle of chain) → Two linked disacharide tetrapeptide murein units (uncrosslinked, middle of chain)  (periplasm)
   Genes: BA022_RS03590 or WP_088888180.1

24. Murein lytic transglycosylase (murein4p4p) (periplasm)
   Two linked disacharide tetrapeptide murein units (uncrosslinked, middle of chain) → 2 N-Acetyl-D-glucosamine(anhydrous)N-Acetylmuramyl-tetrapeptide  (periplasm)
   Genes: mltB or BA022_RS03445 or BA022_RS10385 or BA022_RS11100 or BA022_RS12620 or WP_088888091.1

25. Murein L,D-endopeptidase (murein5px3p) (periplasm)
   H2O + Two disacharide linked murein units, pentapeptide corsslinked tripeptide (A2pm->A2pm) (middle of chain) → Two linked disacharide pentapeptide and tripeptide murein units (uncrosslinked, middle of chain)  (periplasm)
   Genes: BA022_RS12140 or BA022_RS11195 or BA022_RS18510 or BA022_RS18515 or BA022_RS14175

26. Murein lytic transglycosylase (murein4p3p) (periplasm)
   Two linked disacharide tetrapeptide and tripeptide murein units (uncrosslinked, middle of chain) → N-Acetyl-D-glucosamine(anhydrous)N-Acetylmuramyl-tripeptide + N-Acetyl-D-glucosamine(anhydrous)N-Acetylmuramyl-tetrapeptide  (periplasm)
   Genes: mltB or BA022_RS03445 or BA022_RS10385 or BA022_RS11100 or BA022_RS12620 or WP_088888091.1

27. N-Acetyl-D-glucosamine(anhydrous)N-Acetylmuramyl-tripeptide amidase (periplasm)
   N-Acetyl-D-glucosamine(anhydrous)N-Acetylmuramyl-tripeptide + H2O → L-alanine-D-glutamate-meso-2,6-diaminoheptanedioate + N-Acetyl-D-glucosamine(anhydrous)N-Acetylmuramic acid  (periplasm)
   Genes: BA022_RS10540

28. Tripeptide (LalaDgluMdap) transport via ABC system (periplasm)
   ATP [cytosol] + H2O [cytosol] + L-alanine-D-glutamate-meso-2,6-diaminoheptanedioate [periplasm] → L-alanine-D-glutamate-meso-2,6-diaminoheptanedioate [cytosol] + ADP [cytosol] + H+ [cytosol] + Phosphate [cytosol]

29. GlcNAc-anhMurNAc tripeptide transport in via proton symport (periplasm)
   N-Acetyl-D-glucosamine(anhydrous)N-Acetylmuramyl-tripeptide [periplasm] + H+ [periplasm] → N-Acetyl-D-glucosamine(anhydrous)N-Acetylmuramyl-tripeptide [cytosol] + H+ [cytosol]
   Genes: BA022_RS08880 or BA022_RS14195

30. Murein lytic transglycosylase (murein3p3p) (periplasm)
   Two linked disacharide tripeptide murein units (uncrosslinked, middle of chain) → 2 N-Acetyl-D-glucosamine(anhydrous)N-Acetylmuramyl-tripeptide  (periplasm)
   Genes: mltB or BA022_RS03445 or BA022_RS10385 or BA022_RS11100 or BA022_RS12620 or WP_088888091.1

Genes: BA022_RS06310, ampD, BA022_RS10540, nagZ, BA022_RS08880, BA022_RS14195, BA022_RS12145, BA022_RS03590, WP_088888180.1, BA022_RS12140, BA022_RS11195, BA022_RS18510, BA022_RS18515, BA022_RS14175, mltB, BA022_RS03445, BA022_RS10385, BA022_RS11100, BA022_RS12620, WP_088888091.1, mpl